Organism: Homo sapiens
Evidence: text mining, prediction, high-throughput screens or automatic expansion of pathway diagrams; not curated as such by hand

Text-mined or predicted regulation:
- Transcription factors without a cited paper, each regulates transcription of [this gene product]: CEBPA, CTCF, ETS1, FOS, GATA2, HNF4A, SOX2 [PAZAR, DoRothEA confidence D]

Target: CFAP97
Identifier: Q9P2B7
Protein name: Cilia- and flagella-associated protein 97